Oxidative phosphorylation in Campylobacter iguaniorum

Class: Energy metabolism. Proteins placed by automatic annotation (unreviewed entries).

Member: cytochrome-c oxidase (EC 7.1.1.9). Genes: ccoN (CIG1485E_0437, A0A076F9F0)
  4 Fe(II)-[cytochrome c] + O2 + 8 H(+)(in) = 4 Fe(III)-[cytochrome c] + 2 H2O + 4 H(+)(out) [RHEA:11436]
Other members. Genes: ccoP (CIG1485E_0440, A0A076F8F8)
